Organism: Alkalibacterium olivapovliticus. Proteins placed by automatic annotation (unreviewed entries).

Sub-pathway: L-cysteine from L-serine
Step 1 of 2: serine O-acetyltransferase (EC 2.3.1.30). Genes: CLV38_1485 (A0A2T0VT45)
  L-serine + acetyl-CoA = O-acetyl-L-serine + CoA [RHEA:24560]
Step 2 of 2: cysteine synthase (EC 2.5.1.47). Genes: CLV38_12924 (A0A2T0VYI4)
  O-acetyl-L-serine + hydrogen sulfide = L-cysteine + acetate [RHEA:14829]

Pathway: L-cysteine biosynthesis (amino-acid biosynthesis) in Alkalibacterium olivapovliticus.
